A KEGG organism pathway
Organism: Micrococcus porci (Prokaryotes > Bacteria > Actinomycetota > Micrococcus)
Genes are placed on KEGG's reference pathway by orthology. The organism may not use every step.

[Reactions]
- L-Aspartate => 4-Phospho-L-aspartate. ATP + L-Aspartate <=> ADP + 4-Phospho-L-aspartate (R00480, EC 2.7.2.4). Catalysed by aspartate kinase: KW076_00590.
- Sulfate => Adenylyl sulfate. ATP + Sulfate <=> Diphosphate + Adenylyl sulfate (R00529, EC 2.7.7.4). Catalysed by sulfate adenylyltransferase subunit 1: KW076_09275; sulfate adenylyltransferase subunit 2: cysD (KW076_09280).
- Pyruvate + L-Aspartate 4-semialdehyde => (2S,4S)-4-Hydroxy-2,3,4,5-tetrahydrodipicolinate. L-Aspartate 4-semialdehyde + Pyruvate <=> (2S,4S)-4-Hydroxy-2,3,4,5-tetrahydrodipicolinate + H2O (R10147, EC 4.3.3.7). Catalysed by 4-hydroxy-tetrahydrodipicolinate synthase: dapA (KW076_10715).
- (2S,4S)-4-Hydroxy-2,3,4,5-tetrahydrodipicolinate => 2,3,4,5-Tetrahydrodipicolinate. 2,3,4,5-Tetrahydrodipicolinate + NAD+ + H2O <=> (2S,4S)-4-Hydroxy-2,3,4,5-tetrahydrodipicolinate + NADH + H+ (R04198, EC 1.17.1.8). Catalysed by 4-hydroxy-tetrahydrodipicolinate reductase: dapB (KW076_10725).
- (2S,4S)-4-Hydroxy-2,3,4,5-tetrahydrodipicolinate => 2,3,4,5-Tetrahydrodipicolinate. 2,3,4,5-Tetrahydrodipicolinate + NADP+ + H2O <=> (2S,4S)-4-Hydroxy-2,3,4,5-tetrahydrodipicolinate + NADPH + H+ (R04199, EC 1.17.1.8). Catalysed by 4-hydroxy-tetrahydrodipicolinate reductase: dapB.

[Other genes on the map]
- asd (KW076_05275): aspartate-semialdehyde dehydrogenase [K00133; EC 1.2.1.11]

The pathway described above: Monobactam biosynthesis - Micrococcus porci
KEGG pathway mpor00261
Class: Metabolism > Biosynthesis of other secondary metabolites
